A KEGG organism pathway
Organism: Corynebacterium poyangense (Prokaryotes > Bacteria > Actinomycetota > Corynebacterium)
The steps and any description are KEGG's general ones. This genome's genes are matched to them by orthology.

[Reaction sequence 1]
(1) alpha-D-Glucose => alpha-D-Glucose 6-phosphate. ATP + alpha-D-Glucose <=> ADP + alpha-D-Glucose 6-phosphate (R01786, EC 2.7.1.2). Catalysed by glucokinase: GP475_07940, GP475_00360. Alternatively: Polyphosphate + alpha-D-Glucose <=> Polyphosphate + alpha-D-Glucose 6-phosphate (R02189, EC 2.7.1.63). Catalysed by polyphosphate glucokinase: GP475_06690.
(2) alpha-D-Glucose 6-phosphate <=> D-Fructose 6-phosphate (R13199, EC 5.3.1.9). Catalysed by glucose-6-phosphate isomerase: GP475_03740.
(3) D-Fructose 6-phosphate => D-Fructose 1,6-bisphosphate. ATP + D-Fructose 6-phosphate <=> ADP + D-Fructose 1,6-bisphosphate (R00756, EC 2.7.1.11). Catalysed by ATP-dependent phosphofructokinase / diphosphate-dependent phosphofructokinase: GP475_05075.
(4) D-Fructose 1,6-bisphosphate <=> Glycerone phosphate + D-Glyceraldehyde 3-phosphate (R01068, EC 4.1.2.13). Catalysed by fructose-bisphosphate aldolase, class I: GP475_11190; fructose-bisphosphate aldolase, class II: fbaA (GP475_11100).
(5) Glycerone phosphate <=> D-Glyceraldehyde 3-phosphate. D-Glyceraldehyde 3-phosphate <=> Glycerone phosphate (R01015, EC 5.3.1.1). Catalysed by triosephosphate isomerase (TIM): GP475_06205.
(6) D-Glyceraldehyde 3-phosphate <=> 3-Phospho-D-glyceroyl phosphate. D-Glyceraldehyde 3-phosphate + Orthophosphate + NAD+ <=> 3-Phospho-D-glyceroyl phosphate + NADH + H+ (R01061, EC 1.2.1.12). Catalysed by glyceraldehyde 3-phosphate dehydrogenase (phosphorylating): gap (GP475_06215), GP475_04075.
(7) 3-Phospho-D-glyceroyl phosphate <=> 3-Phospho-D-glycerate. ATP + 3-Phospho-D-glycerate <=> ADP + 3-Phospho-D-glyceroyl phosphate (R01512, EC 2.7.2.3). Catalysed by phosphoglycerate kinase: pgk (GP475_06210).
(8) 3-Phospho-D-glycerate <=> 2-Phospho-D-glycerate. 2-Phospho-D-glycerate <=> 3-Phospho-D-glycerate (R01518, EC 5.4.2.11). Catalysed by 2,3-bisphosphoglycerate-dependent phosphoglycerate mutase: GP475_01845.
(9) 2-Phospho-D-glycerate <=> Phosphoenolpyruvate. 2-Phospho-D-glycerate <=> Phosphoenolpyruvate + H2O (R00658, EC 4.2.1.11). Catalysed by enolase 1/2/3: GP475_04175.
(10) Phosphoenolpyruvate => Pyruvate. ATP + Pyruvate <=> ADP + Phosphoenolpyruvate (R00200, EC 2.7.1.40). Catalysed by pyruvate kinase: pyk (GP475_07545).

[Reaction sequence 2]
(1) Oxaloacetate => Phosphoenolpyruvate. GTP + Oxaloacetate <=> GDP + Phosphoenolpyruvate + CO2 (R00431, EC 4.1.1.32). Catalysed by phosphoenolpyruvate carboxykinase (GTP): GP475_11540. Alternatively: ITP + Oxaloacetate <=> IDP + Phosphoenolpyruvate + CO2 (R00726, EC 4.1.1.32). Catalysed by phosphoenolpyruvate carboxykinase (GTP): GP475_11540.
(2) Phosphoenolpyruvate <=> 2-Phospho-D-glycerate. Reaction R00658 (GP475_04175), as in step 9 of reaction sequence 1.
(3) 2-Phospho-D-glycerate <=> 3-Phospho-D-glycerate. Reaction R01518 (GP475_01845), as in step 8 of reaction sequence 1.
(4) 3-Phospho-D-glycerate <=> 3-Phospho-D-glyceroyl phosphate. Reaction R01512 (pgk), as in step 7 of reaction sequence 1.
(5) 3-Phospho-D-glyceroyl phosphate <=> D-Glyceraldehyde 3-phosphate. Reaction R01061 (gap, GP475_04075), as in step 6 of reaction sequence 1.
(6) D-Glyceraldehyde 3-phosphate <=> Glycerone phosphate. Reaction R01015 (GP475_06205), as in step 5 of reaction sequence 1.
(7) Glycerone phosphate + D-Glyceraldehyde 3-phosphate <=> D-Fructose 1,6-bisphosphate. Reaction R01068 (GP475_11190, fbaA), as in step 4 of reaction sequence 1.
(8) D-Fructose 1,6-bisphosphate => D-Fructose 6-phosphate. D-Fructose 1,6-bisphosphate + H2O <=> D-Fructose 6-phosphate + Orthophosphate (R00762, EC 3.1.3.11). Catalysed by fructose-1,6-bisphosphatase II: glpX (GP475_04335).

[Reaction sequence 3]
(1) Pyruvate + Thiamin diphosphate => 2-(alpha-Hydroxyethyl)thiamine diphosphate. Pyruvate + Thiamin diphosphate <=> 2-(alpha-Hydroxyethyl)thiamine diphosphate + CO2 (R00014, EC 1.2.4.1). Catalysed by pyruvate dehydrogenase E1 component: aceE (GP475_08190).
(2) 2-(alpha-Hydroxyethyl)thiamine diphosphate + Enzyme N6-(lipoyl)lysine <=> [Dihydrolipoyllysine-residue acetyltransferase] S-acetyldihydrolipoyllysine + Thiamin diphosphate (R03270, EC 1.2.4.1). Catalysed by pyruvate dehydrogenase E1 component: aceE.
(3) [Dihydrolipoyllysine-residue acetyltransferase] S-acetyldihydrolipoyllysine <=> Acetyl-CoA + Enzyme N6-(dihydrolipoyl)lysine. Acetyl-CoA + Enzyme N6-(dihydrolipoyl)lysine <=> CoA + [Dihydrolipoyllysine-residue acetyltransferase] S-acetyldihydrolipoyllysine (R02569, EC 2.3.1.12). Catalysed by pyruvate dehydrogenase E2 component (dihydrolipoyllysine-residue acetyltransferase): sucB (GP475_08020).
Alternative to steps 1-3: Pyruvate => Acetyl-CoA. Pyruvate + CoA + NAD+ <=> Acetyl-CoA + CO2 + NADH + H+ (R00209, EC 1.2.1.104). Catalysed by pyruvate dehydrogenase E1 component: aceE; dihydrolipoyl dehydrogenase: lpdA (GP475_01760); pyruvate dehydrogenase E2 component (dihydrolipoyllysine-residue acetyltransferase): sucB.
(4) Enzyme N6-(dihydrolipoyl)lysine <=> Enzyme N6-(lipoyl)lysine. Enzyme N6-(dihydrolipoyl)lysine + NAD+ <=> Enzyme N6-(lipoyl)lysine + NADH + H+ (R07618, EC 1.8.1.4). Catalysed by dihydrolipoyl dehydrogenase: lpdA.

[Further reactions]
beta-D-Glucose => beta-D-Glucose 6-phosphate. ATP + beta-D-Glucose <=> ADP + beta-D-Glucose 6-phosphate (R01600, EC 2.7.1.2). Catalysed by glucokinase: GP475_07940, GP475_00360.
beta-D-Glucose => beta-D-Glucose 6-phosphate. Polyphosphate + beta-D-Glucose <=> Polyphosphate + beta-D-Glucose 6-phosphate (R02187, EC 2.7.1.63). Catalysed by polyphosphate glucokinase: GP475_06690.
alpha-D-Glucose 6-phosphate <=> beta-D-Glucose 6-phosphate (R02739, EC 5.3.1.9). Catalysed by glucose-6-phosphate isomerase: GP475_03740.
alpha-D-Glucose 6-phosphate <=> beta-D-Fructose 6-phosphate (R02740, EC 5.3.1.9). Catalysed by glucose-6-phosphate isomerase: GP475_03740.
D-Fructose 6-phosphate <=> D-Fructose 1,6-bisphosphate. Diphosphate + D-Fructose 6-phosphate <=> Orthophosphate + D-Fructose 1,6-bisphosphate (R00764, EC 2.7.1.90). Catalysed by ATP-dependent phosphofructokinase / diphosphate-dependent phosphofructokinase: GP475_05075.
Acetate => Acetyl-CoA. ATP + Acetate + CoA <=> AMP + Diphosphate + Acetyl-CoA (R00235, EC 6.2.1.1). Catalysed by acetyl-CoA synthetase: GP475_10835, GP475_00600.
Acetaldehyde <=> Acetate. Acetaldehyde + NADP+ + H2O <=> Acetate + NADPH + H+ (R00711, EC 1.2.1.-). Catalysed by aldehyde dehydrogenase: GP475_11165.
(S)-Lactate <=> Pyruvate. (S)-Lactate + NAD+ <=> Pyruvate + NADH + H+ (R00703, EC 1.1.1.27). Catalysed by L-lactate dehydrogenase: GP475_11865, GP475_03695.
Ethanol <=> Acetaldehyde. Ethanol + NAD+ <=> Acetaldehyde + NADH + H+ (R00754, EC 1.1.1.1). Catalysed by alcohol dehydrogenase, propanol-preferring: GP475_09145.
D-Glucose 1-phosphate <=> alpha-D-Glucose 6-phosphate (R00959, EC 5.4.2.2). Catalysed by phosphoglucomutase: GP475_09955.
Salicin 6-phosphate => beta-D-Glucose 6-phosphate. Salicin 6-phosphate + H2O <=> Salicyl alcohol + beta-D-Glucose 6-phosphate (R05134, EC 3.2.1.86). Catalysed by 6-phospho-beta-glucosidase: GP475_00400.
Arbutin 6-phosphate => beta-D-Glucose 6-phosphate. Arbutin 6-phosphate + H2O <=> Hydroquinone + beta-D-Glucose 6-phosphate (R05133, EC 3.2.1.86). Catalysed by 6-phospho-beta-glucosidase: GP475_00400.

This pathway is Glycolysis / Gluconeogenesis - Corynebacterium poyangense.
KEGG pathway cpoy00010
Class: Metabolism > Carbohydrate metabolism

[Modules complete in this genome]
Glycolysis, core module involving three-carbon compounds (M00002)
Gluconeogenesis, oxaloacetate => fructose-6P (M00003)
Glycolysis (Embden-Meyerhof pathway), glucose => pyruvate (M00001)
Pyruvate oxidation, pyruvate => acetyl-CoA (M00307)
